Flp/Tad pili in Caldanaerobacter subterraneus sub tengcongensis MB4

Genome GCF_000007085.1 (Clostridia); 4 of 12 orthologous groups present.

- CpaB, Flp/Tad pilus assembly protein CpaB/RcpC (COG3745): TTE_RS09940 (WP_011026188.1, 187 aa)
- CpaE, Flp/Tad pilus assembly ATPase CpaE/TadZ, contains N-terminal REC/TadZ_N domain (COG4963): TTE_RS09870 (WP_041587348.1, 268 aa)
- CpaF, Flp/Tad pilus assembly ATPase CpaF/TadA (COG4962): TTE_RS09930 (WP_011026186.1, 409 aa)
- TadB, Flp/Tad pilus assembly platform protein TadB (COG4965): TTE_RS09900 (WP_011026178.1, 248 aa), TTE_RS09905 (WP_157858520.1, 306 aa)
Not found in this genome: CpaA (COG4960), CpaC (COG4964), Flp (COG3847), RcpB (COG6008), TadC (COG2064), TadD (COG5010), TadE (COG4961), TadF (COG6007)
